Heme O biosynthesis in Terrabacter aerolatus

Class: Porphyrin-containing compound metabolism. Proteins placed by automatic annotation (unreviewed entries).

Sub-pathway: heme O from protoheme
Step 1 of 1: heme o synthase (EC 2.5.1.141). Genes: ctaB (TAE01_31060, A0A512D4A7)
  heme b + (2E,6E)-farnesyl diphosphate + H2O = Fe(II)-heme o + diphosphate [RHEA:28070]
